Target: A0A8I6ACG7
Organism: Rattus norvegicus (translated from human by orthology)
Evidence: text mining, prediction, high-throughput screens or automatic expansion of pathway diagrams; not curated as such by hand
Identifier: A0A8I6ACG7

Text-mined or predicted regulation:
1. Transcription factors without a cited paper, each regulates transcription of A0A8I6ACG7: A0A8I5ZMQ8, Gata3, Tal1 [PAZAR, DoRothEA confidence D]